Nitrotoluene degradation - Olleya aquimaris
KEGG pathway oaq00633
Organism: Olleya aquimaris (Prokaryotes > Bacteria > Bacteroidota > Olleya)
The steps and any description are KEGG's general ones. This genome's genes are matched to them by orthology.
Class: Metabolism > Xenobiotics biodegradation and metabolism

Reactions
- Trinitrotoluene => 4-Hydroxylamino-2,6-dinitrotoluene. Trinitrotoluene + 2 NADPH + 2 H+ <=> 4-Hydroxylamino-2,6-dinitrotoluene + 2 NADP+ + H2O (R08014, EC 1.-.-.-). Catalysed by nitroreductase / dihydropteridine reductase: DZC78_02090; N-ethylmaleimide reductase: DZC78_02065.
- Trinitrotoluene => 4-Hydroxylamino-2,6-dinitrotoluene. Trinitrotoluene + 2 NADH + 2 H+ <=> 4-Hydroxylamino-2,6-dinitrotoluene + 2 NAD+ + H2O (R08017, EC 1.-.-.-). Catalysed by nitroreductase / dihydropteridine reductase: DZC78_02090; N-ethylmaleimide reductase: DZC78_02065.
- Trinitrotoluene => 2-Hydroxylamino-4,6-dinitrotoluene. Trinitrotoluene + 2 NADH + 2 H+ <=> 2-Hydroxylamino-4,6-dinitrotoluene + 2 NAD+ + H2O (R08042, EC 1.-.-.-). Catalysed by nitroreductase / dihydropteridine reductase: DZC78_02090; N-ethylmaleimide reductase: DZC78_02065.
